Glyoxylate and dicarboxylate metabolism in unclassified Clostridiales 5 (metagenomic species pangenome msp_0867)
Subsystem of Gut microbiome atlas model msp_0867, a genome-scale metabolic model of unclassified Clostridiales 5 (metagenomic species pangenome msp_0867). It holds 10 reactions.
The model file names no subsystems; reactions are grouped by the subsystem or pathway that their identifiers have in BiGG, VMH, KEGG or MetaCyc, so a group may be only a fragment of its pathway.

- Tartrate → H2O + Oxaloacetate in the cytosol. (R,R)-Tartrate hydro-lyase (EC 4.2.1.32, 4.2.1.81), no gene assigned.
- 4-Hydroxy-2-oxoglutarate → Pyruvate + Glyoxalate in the cytosol. 4-Hydroxy-2-oxoglutarate glyoxylate-lyase (EC 4.1.3.16, 4.1.1.3, 4.1.2.14), no gene assigned.
- NADH + Glyoxalate + H+ → NAD + Glycolate in the cytosol. Glycolate:NAD+ oxidoreductase (EC 1.1.1.26, 1.1.1.29), no gene assigned.
- O2 + Glycolate → H2O2 + Glyoxalate in the cytosol. (S)-2-Hydroxy-acid:oxygen 2-oxidoreductase (EC 1.1.3.15), no gene assigned.
- NAD + Glycine + Tetrahydrofolate ⇌ NADH + CO2 + NH3 + 5-10-Methylenetetrahydrofolate in the cytosol. glycine synthase (EC 2.1.2.10), no gene assigned.
- H2O + NAD + Glycolaldehyde → NADH + 2 H+ + Glycolate in the cytosol. glycolaldehyde:NAD+ oxidoreductase (EC 1.2.1.21), no gene assigned.
- H2O + 2-Phosphoglycolate → Phosphate + H+ + Glycolate in the cytosol. 2-Phosphoglycolate phosphohydrolase (EC 3.1.3.18), no gene assigned.
- NADH + H+ + Tartronate semialdehyde → NAD + Glycerate in the cytosol. (R)-Glycerate:NAD+ oxidoreductase (EC 1.1.1.60), no gene assigned.
- NADPH + H+ + Tartronate semialdehyde → NADP + Glycerate in the cytosol. (R)-Glycerate:NADP+ oxidoreductase (EC 1.1.1.60), no gene assigned.
- 2-Oxoglutarate + L-Glutamine + 2 H+ + 2 Reducedferredoxin → 2 L-Glutamate + 2 Oxidizedferredoxin in the cytosol. L-Glutamate:ferredoxin oxidoreductase (transaminating) (EC 1.4.7.1), no gene assigned.